Organism: Mus musculus (translated from human by orthology)
Evidence: text mining, prediction, high-throughput screens or automatic expansion of pathway diagrams; not curated as such by hand

Text-mined or predicted regulation:
- Transcription factors without a cited paper, each regulates transcription of [this gene product]: Cebpa, Ctcf, Ets1, Hnf4a, Sox2, Stat1 [PAZAR, DoRothEA confidence D]; Elf1, Jund, Myc [ENCODE-proximal]

Target: Kics2
Identifier: Q6P1I3
Protein name: KICSTOR subunit 2